Pathway: Tryptophan metabolism - Vreelandella aquamarina Althf1
KEGG pathway haxi00380
Organism: Vreelandella aquamarina Althf1 (Prokaryotes > Bacteria > other Gammaproteobacteria > Vreelandella)
Projected from a reference pathway through KEGG orthologs, so not all of it need apply to this organism.
Class: Metabolism > Amino acid metabolism

[Reactions]
- 3-Hydroxyanthranilate => Cinnavalininate. 2 3-Hydroxyanthranilate + 4 Oxygen <=> Cinnavalininate + 2 Superoxide + 2 Hydrogen peroxide + 2 H+ (R02670, EC 1.11.1.21, 1.11.1.6). Catalysed by catalase: HAALTHF_48160n, HAALTHF_48170n; catalase-peroxidase: HAALTHF_14050n.
- Indole-3-acetaldehyde => Indole-3-acetate. Indole-3-acetaldehyde + NAD+ + H2O <=> Indole-3-acetate + NADH + H+ (R02678, EC 1.2.1.3). Catalysed by aldehyde dehydrogenase (NAD+): HAALTHF_10860n, HAALTHF_14970n, HAALTHF_15720n, HAALTHF_22210n, HAALTHF_40170n.
- (Indol-3-yl)acetamide => Indole-3-acetate. (Indol-3-yl)acetamide + H2O <=> Indole-3-acetate + Ammonia (R03096, EC 3.5.1.4). Catalysed by amidase: amiE (HAALTHF_12470n), HAALTHF_12510n.
- 3-Indoleacetonitrile => Indole-3-acetate. 3-Indoleacetonitrile + 2 H2O <=> Indole-3-acetate + Ammonia (R03093, EC 3.5.5.1). Catalysed by nitrilase: HAALTHF_26200n, HAALTHF_26210n.
- 2-Oxoadipate => Glutaryl-CoA. 2-Oxoadipate + CoA + NAD+ <=> Glutaryl-CoA + CO2 + NADH + H+ (R01933, EC 1.2.1.-). Catalysed by dihydrolipoyl dehydrogenase: lpdG (HAALTHF_47960n); 2-oxoglutarate dehydrogenase E2 component (dihydrolipoamide succinyltransferase): sucB (HAALTHF_47970n).
- Glutaryl-CoA => Crotonoyl-CoA. Glutaryl-CoA + Electron-transferring flavoprotein <=> Crotonoyl-CoA + Reduced electron-transferring flavoprotein + CO2 (R02488, EC 1.3.8.6). Catalysed by glutaryl-CoA dehydrogenase: HAALTHF_54330n.
- Crotonoyl-CoA => (S)-3-Hydroxybutanoyl-CoA. (S)-3-Hydroxybutanoyl-CoA <=> Crotonoyl-CoA + H2O (R03026, EC 4.2.1.17). Catalysed by enoyl-CoA hydratase: HAALTHF_13360n; 3-hydroxyacyl-CoA dehydrogenase / enoyl-CoA hydratase / 3-hydroxybutyryl-CoA epimerase: HAALTHF_43990n.
- (S)-3-Hydroxybutanoyl-CoA => Acetoacetyl-CoA. (S)-3-Hydroxybutanoyl-CoA + NAD+ <=> Acetoacetyl-CoA + NADH + H+ (R01975, EC 1.1.1.35). Catalysed by 3-hydroxyacyl-CoA dehydrogenase / enoyl-CoA hydratase / 3-hydroxybutyryl-CoA epimerase: HAALTHF_43990n.
- Acetoacetyl-CoA => Acetyl-CoA. 2 Acetyl-CoA <=> CoA + Acetoacetyl-CoA (R00238, EC 2.3.1.9). Catalysed by acetyl-CoA C-acetyltransferase: thlA (HAALTHF_44490n), atoB (HAALTHF_03870n).
- 5-Hydroxyindoleacetaldehyde => 5-Hydroxyindoleacetate. 5-Hydroxyindoleacetaldehyde + NAD+ + H2O <=> 5-Hydroxyindoleacetate + H+ + NADH (R04903, EC 1.2.1.3). Catalysed by aldehyde dehydrogenase (NAD+): HAALTHF_10860n, HAALTHF_14970n, HAALTHF_15720n, HAALTHF_22210n, HAALTHF_40170n.
